1-deoxy-D-xylulose 5-phosphate biosynthesis in Marinobacterium marinum

Class: Metabolic intermediate biosynthesis. Proteins placed by automatic annotation (unreviewed entries).

Sub-pathway: 1-deoxy-D-xylulose 5-phosphate from D-glyceraldehyde 3-phosphate and pyruvate
Step 1 of 1: 1-deoxy-D-xylulose-5-phosphate synthase (EC 2.2.1.7). Genes: dxs (H1S06_13510, A0A7W1X039)
  D-glyceraldehyde 3-phosphate + pyruvate + H(+) = 1-deoxy-D-xylulose 5-phosphate + CO2 [RHEA:12605]
